Organism: Campylobacter massiliensis. Proteins placed by automatic annotation (unreviewed entries).

Sub-pathway: L-tryptophan from chorismate
Step 2 of 5: anthranilate phosphoribosyltransferase (EC 2.4.2.18). Genes: trpD (H7R39_03480, A0A842J6Z2)
  N-(5-phospho-beta-D-ribosyl)anthranilate + diphosphate = 5-phospho-alpha-D-ribose 1-diphosphate + anthranilate [RHEA:11768]
Step 3 of 5: phosphoribosylanthranilate isomerase (EC 5.3.1.24). Genes: trpF (H7R39_03485, A0A842J3F1)
  N-(5-phospho-beta-D-ribosyl)anthranilate = 1-(2-carboxyphenylamino)-1-deoxy-D-ribulose 5-phosphate [RHEA:21540]
Step 4 of 5: indole-3-glycerol-phosphate synthase (EC 4.1.1.48). Genes: trpC (H7R39_09160, A0A842J9H7)
  1-(2-carboxyphenylamino)-1-deoxy-D-ribulose 5-phosphate + H(+) = (1S,2R)-1-C-(indol-3-yl)glycerol 3-phosphate + CO2 + H2O [RHEA:23476]
Step 5 of 5: tryptophan synthase (EC 4.2.1.20). Genes: trpB (H7R39_03490, A0A842J3I1), trpA (H7R39_03495, A0A842J4D3)
  (1S,2R)-1-C-(indol-3-yl)glycerol 3-phosphate + L-serine = D-glyceraldehyde 3-phosphate + L-tryptophan + H2O [RHEA:10532]

Pathway: L-tryptophan biosynthesis (amino-acid biosynthesis) in Campylobacter massiliensis.
